A KEGG organism pathway
Organism: Cryptomeria japonica (Japanese cedar) (Eukaryotes > Plants > other Seed plants > Cypress family)
The steps and any description are KEGG's general ones. This genome's genes are matched to them by orthology.

## Reaction sequence 1 (genes listed for only part of it)
(1) 5-Phospho-alpha-D-ribose 1-diphosphate + L-Glutamine => 5-Phosphoribosylamine. Reaction R01072. No gene is listed for this step.
(2) 5-Phosphoribosylamine => 5'-Phosphoribosylglycinamide. ATP + 5-Phosphoribosylamine + Glycine <=> ADP + Orthophosphate + 5'-Phosphoribosylglycinamide (R04144, EC 6.3.4.13). Catalysed by phosphoribosylamine---glycine ligase: 131063568.
(3) 5'-Phosphoribosylglycinamide => 5'-Phosphoribosyl-N-formylglycinamide. 10-Formyltetrahydrofolate + 5'-Phosphoribosylglycinamide <=> Tetrahydrofolate + 5'-Phosphoribosyl-N-formylglycinamide (R04325, EC 2.1.2.2). Catalysed by phosphoribosylglycinamide formyltransferase: 131035490.
(4) 5'-Phosphoribosyl-N-formylglycinamide => 2-(Formamido)-N1-(5'-phosphoribosyl)acetamidine. ATP + 5'-Phosphoribosyl-N-formylglycinamide + L-Glutamine + H2O <=> ADP + Orthophosphate + 2-(Formamido)-N1-(5'-phosphoribosyl)acetamidine + L-Glutamate (R04463, EC 6.3.5.3). Catalysed by phosphoribosylformylglycinamidine synthase: 131031299.
(5) 2-(Formamido)-N1-(5'-phosphoribosyl)acetamidine => Aminoimidazole ribotide. ATP + 2-(Formamido)-N1-(5'-phosphoribosyl)acetamidine <=> ADP + Orthophosphate + Aminoimidazole ribotide (R04208, EC 6.3.3.1). Catalysed by phosphoribosylformylglycinamidine cyclo-ligase: 131079326.
(6) Aminoimidazole ribotide => 5-Carboxyamino-1-(5-phospho-D-ribosyl)imidazole. Reaction R07404. No gene is listed for this step.
(7) 5-Carboxyamino-1-(5-phospho-D-ribosyl)imidazole <=> 1-(5-Phospho-D-ribosyl)-5-amino-4-imidazolecarboxylate. Reaction R07405. No gene is listed for this step.
Alternative to steps 6-7: Aminoimidazole ribotide <=> 1-(5-Phospho-D-ribosyl)-5-amino-4-imidazolecarboxylate. 1-(5-Phospho-D-ribosyl)-5-amino-4-imidazolecarboxylate <=> Aminoimidazole ribotide + CO2 (R04209, EC 4.1.1.21). Catalysed by phosphoribosylaminoimidazole carboxylase: 131060514.
(8) 1-(5-Phospho-D-ribosyl)-5-amino-4-imidazolecarboxylate <=> 1-(5'-Phosphoribosyl)-5-amino-4-(N-succinocarboxamide)-imidazole. ATP + 1-(5-Phospho-D-ribosyl)-5-amino-4-imidazolecarboxylate + L-Aspartate <=> ADP + Orthophosphate + 1-(5'-Phosphoribosyl)-5-amino-4-(N-succinocarboxamide)-imidazole (R04591, EC 6.3.2.6). Catalysed by phosphoribosylaminoimidazole-succinocarboxamide synthase: 131079133.
(9) 1-(5'-Phosphoribosyl)-5-amino-4-(N-succinocarboxamide)-imidazole <=> 1-(5'-Phosphoribosyl)-5-amino-4-imidazolecarboxamide. 1-(5'-Phosphoribosyl)-5-amino-4-(N-succinocarboxamide)-imidazole <=> Fumarate + 1-(5'-Phosphoribosyl)-5-amino-4-imidazolecarboxamide (R04559, EC 4.3.2.2). Catalysed by adenylosuccinate lyase: 131034413.
(10) 1-(5'-Phosphoribosyl)-5-amino-4-imidazolecarboxamide => 1-(5'-Phosphoribosyl)-5-formamido-4-imidazolecarboxamide. 10-Formyltetrahydrofolate + 1-(5'-Phosphoribosyl)-5-amino-4-imidazolecarboxamide <=> Tetrahydrofolate + 1-(5'-Phosphoribosyl)-5-formamido-4-imidazolecarboxamide (R04560, EC 2.1.2.3). Catalysed by phosphoribosylaminoimidazolecarboxamide formyltransferase / IMP cyclohydrolase: 131052339.
(11) 1-(5'-Phosphoribosyl)-5-formamido-4-imidazolecarboxamide <=> IMP. IMP + H2O <=> 1-(5'-Phosphoribosyl)-5-formamido-4-imidazolecarboxamide (R01127, EC 3.5.4.10). Catalysed by phosphoribosylaminoimidazolecarboxamide formyltransferase / IMP cyclohydrolase: 131052339.

## Reaction sequence 2 (genes listed for only part of it)
(1) IMP => N6-(1,2-Dicarboxyethyl)-AMP. GTP + IMP + L-Aspartate <=> GDP + Orthophosphate + N6-(1,2-Dicarboxyethyl)-AMP (R01135, EC 6.3.4.4). Catalysed by adenylosuccinate synthase: 131048027.
(2) N6-(1,2-Dicarboxyethyl)-AMP => AMP. N6-(1,2-Dicarboxyethyl)-AMP <=> Fumarate + AMP (R01083, EC 4.3.2.2). Catalysed by adenylosuccinate lyase: 131034413.
(3) AMP <=> ADP. ATP + AMP <=> 2 ADP (R00127, EC 2.7.4.3). Catalysed by adenylate kinase: 131049950.
(4) ADP <=> ATP. Reaction R00331. No gene is listed for this step.

## Reaction sequence 3 (genes listed for only part of it)
(1) Xanthine => Urate. Xanthine + NAD+ + H2O <=> Urate + NADH + H+ (R02103, EC 1.17.1.4). Catalysed by xanthine dehydrogenase/oxidase: 131079441. Alternatively: Xanthine + H2O + Oxygen <=> Urate + Hydrogen peroxide (R02107, EC 1.17.3.2). Catalysed by xanthine dehydrogenase/oxidase: 131079441.
(2) Urate => 5-Hydroxyisourate. Urate + Oxygen + H2O <=> 5-Hydroxyisourate + Hydrogen peroxide (R02106, EC 1.7.3.3). Catalysed by urate oxidase: 131041187.
(3) 5-Hydroxyisourate => 5-Hydroxy-2-oxo-4-ureido-2,5-dihydro-1H-imidazole-5-carboxylate. 5-Hydroxyisourate + H2O <=> 5-Hydroxy-2-oxo-4-ureido-2,5-dihydro-1H-imidazole-5-carboxylate (R06601, EC 3.5.2.17). Catalysed by 5-hydroxyisourate hydrolase / 2-oxo-4-hydroxy-4-carboxy-5-ureidoimidazoline decarboxylase: 131078601.
(4) 5-Hydroxy-2-oxo-4-ureido-2,5-dihydro-1H-imidazole-5-carboxylate => (S)-Allantoin. 5-Hydroxy-2-oxo-4-ureido-2,5-dihydro-1H-imidazole-5-carboxylate <=> (S)-Allantoin + CO2 (R06604, EC 4.1.1.97). Catalysed by 5-hydroxyisourate hydrolase / 2-oxo-4-hydroxy-4-carboxy-5-ureidoimidazoline decarboxylase: 131078601.
(5) (S)-Allantoin <=> Allantoate. (S)-Allantoin + H2O <=> Allantoate (R02425, EC 3.5.2.5). Catalysed by allantoinase: 131029433.
(6) Allantoate <=> Urea. Reaction R02422. No gene is listed for this step.

## Reaction sequence 4 (genes listed for only part of it)
(1) AMP => IMP. AMP + H2O <=> IMP + Ammonia (R00181, EC 3.5.4.6). Catalysed by AMP deaminase: 131037665.
(2) IMP => Inosine. IMP + H2O <=> Inosine + Orthophosphate (R01126, EC 3.1.3.99, 3.1.3.-). Catalysed by IMP and pyridine-specific 5'-nucleotidase: 131041906.
(3) From the substrate of step 1: AMP => Adenosine. Reaction R00183. No gene is listed for this step.
(4) Adenosine => Inosine. Reaction R01560. No gene is listed for this step.
(5) Inosine <=> Hypoxanthine. Reaction R01863. No gene is listed for this step.
(6) Hypoxanthine => Xanthine. Hypoxanthine + NAD+ + H2O <=> Xanthine + NADH + H+ (R01768, EC 1.17.1.4). Catalysed by xanthine dehydrogenase/oxidase: 131079441. Alternatively: Hypoxanthine + Oxygen + H2O <=> Xanthine + Hydrogen peroxide (R01769, EC 1.17.3.2). Catalysed by xanthine dehydrogenase/oxidase: 131079441.
(7) Xanthine => Urate. Reaction R02103 (131079441), as in step 1 of reaction sequence 3. Alternatively: Reaction R02107 (131079441), as in step 1 of reaction sequence 3.

## Reaction sequence 5 (genes listed for only part of it)
(1) IMP => Xanthosine 5'-phosphate. IMP + NAD+ + H2O <=> Xanthosine 5'-phosphate + NADH + H+ (R01130, EC 1.1.1.205). Catalysed by IMP dehydrogenase: 131042701.
(2) Xanthosine 5'-phosphate => GMP. ATP + Xanthosine 5'-phosphate + Ammonia <=> AMP + Diphosphate + GMP (R01230, EC 6.3.5.2). Catalysed by GMP synthase (glutamine-hydrolysing): 131038735. Alternatively: ATP + Xanthosine 5'-phosphate + L-Glutamine + H2O <=> AMP + Diphosphate + GMP + L-Glutamate (R01231, EC 6.3.5.2). Catalysed by GMP synthase (glutamine-hydrolysing): 131038735.
(3) GMP <=> GDP. ATP + GMP <=> ADP + GDP (R00332, EC 2.7.4.8). Catalysed by guanylate kinase: 131064821.
(4) GDP <=> GTP. Reaction R00330. No gene is listed for this step.

## Further reactions
Guanine => Xanthine. Guanine + H2O <=> Xanthine + Ammonia (R01676, EC 3.5.4.3). Catalysed by guanine deaminase: 131066070.
1-(5'-Phosphoribosyl)-5-amino-4-imidazolecarboxamide <=> 5-Amino-4-imidazolecarboxyamide. 1-(5'-Phosphoribosyl)-5-amino-4-imidazolecarboxamide + Diphosphate <=> 5-Amino-4-imidazolecarboxyamide + 5-Phospho-alpha-D-ribose 1-diphosphate (R04378, EC 2.4.2.7). Catalysed by adenine phosphoribosyltransferase: 131068490.
dAMP <=> dADP. ATP + dAMP <=> ADP + dADP (R01547, EC 2.7.4.3). Catalysed by adenylate kinase: 131049950.
dAMP <=> Deoxyadenosine. dAMP + H2O <=> Deoxyadenosine + Orthophosphate (R02088, EC 3.1.3.89). Catalysed by 5'-deoxynucleotidase: 131033816.
Adenine => 8-Hydroxyadenine. Adenine + NAD+ + H2O <=> 8-Hydroxyadenine + NADH + H+ (R12987, EC 1.17.1.4). Catalysed by xanthine dehydrogenase/oxidase: 131079441.
8-Hydroxyadenine => 2,8-Dihydroxyadenine. 8-Hydroxyadenine + NAD+ + H2O <=> 2,8-Dihydroxyadenine + NADH + H+ (R12988, EC 1.17.1.4). Catalysed by xanthine dehydrogenase/oxidase: 131079441.
8-Hydroxyadenine => 2,8-Dihydroxyadenine. 8-Hydroxyadenine + H2O + Oxygen <=> 2,8-Dihydroxyadenine + Hydrogen peroxide (R12990, EC 1.17.3.2). Catalysed by xanthine dehydrogenase/oxidase: 131079441.
Adenine => 8-Hydroxyadenine. Adenine + H2O + Oxygen <=> 8-Hydroxyadenine + Hydrogen peroxide (R12989, EC 1.17.3.2). Catalysed by xanthine dehydrogenase/oxidase: 131079441.
AMP <=> Adenine. AMP + Diphosphate <=> Adenine + 5-Phospho-alpha-D-ribose 1-diphosphate (R00190, EC 2.4.2.7). Catalysed by adenine phosphoribosyltransferase: 131068490.
Adenosine <=> AMP. ATP + Adenosine <=> ADP + AMP (R00185, EC 2.7.1.20). Catalysed by adenosine kinase: 131030330.
Allantoate => (S)-Ureidoglycine. Allantoate + H2O <=> (S)-Ureidoglycine + Ammonia + CO2 (R02423, EC 3.5.3.9). Catalysed by allantoate deiminase: 131062461.
(S)-Ureidoglycine => (S)-Ureidoglycolate. (S)-Ureidoglycine + H2O <=> (S)-Ureidoglycolate + Ammonia (R05554, EC 3.5.3.26). Catalysed by (S)-ureidoglycine aminohydrolase: 131064880.
(S)-Ureidoglycolate <=> Ammonia + CO2 + Glyoxylate. (S)-Ureidoglycolate + H2O <=> Glyoxylate + 2 Ammonia + CO2 (R00469, EC 3.5.1.116). Catalysed by ureidoglycolate amidohydrolase: 131037474.
Urea => HCO3- + Ammonia. Urea + 2 H2O <=> HCO3- + 2 Ammonia (R13420, EC 3.5.1.5). Catalysed by urease: 131061660.
ADP => AMP. ADP + H2O <=> AMP + Orthophosphate (R00122, EC 3.6.1.5). Catalysed by apyrase: 131029966; apyrase: 131030720.
P1,P4-Bis(5'-adenosyl)tetraphosphate => ATP. P1,P4-Bis(5'-adenosyl)tetraphosphate + H2O <=> ATP + AMP (R00184, EC 3.6.1.17). Catalysed by bis(5'-nucleosidyl)-tetraphosphatase: 131052171.
ATP => ADP. ATP + H2O <=> ADP + Orthophosphate (R00086, EC 3.6.1.15, 3.6.1.5). Catalysed by apyrase: 131029966; nucleoside-triphosphatase: 131035237; apyrase: 131030720.
ATP => AMP. ATP + H2O <=> AMP + Diphosphate (R00087, EC 3.6.1.9). Catalysed by ectonucleotide pyrophosphatase/phosphodiesterase family member 1/3: 131040662.
Guanosine => Xanthosine. Guanosine + H2O <=> Xanthosine + Ammonia (R02145, EC 3.5.4.15). Catalysed by guanosine deaminase: 131044029.
GDP => GMP. GDP + H2O <=> GMP + Orthophosphate (R00328, EC 3.6.1.5). Catalysed by apyrase: 131029966; apyrase: 131030720.
dGTP => dGMP. dGTP + H2O <=> dGMP + Diphosphate (R01855, EC 3.6.1.-). Catalysed by XTP/dITP diphosphohydrolase: 131054625.
dGMP <=> Deoxyguanosine. dGMP + H2O <=> Deoxyguanosine + Orthophosphate (R01968, EC 3.1.3.89). Catalysed by 5'-deoxynucleotidase: 131033816.
dGMP <=> dGDP. ATP + dGMP <=> ADP + dGDP (R02090, EC 2.7.4.8). Catalysed by guanylate kinase: 131064821.
N6-Succino-2-amino-2'-deoxyadenylate => dZMP. N6-Succino-2-amino-2'-deoxyadenylate <=> dZMP + Fumarate (R12851, EC 4.3.2.2). Catalysed by adenylosuccinate lyase: 131034413.
dZMP => dZDP. dZMP + ATP <=> dZDP + ADP (R12852, EC 2.7.4.8). Catalysed by guanylate kinase: 131064821.
GTP => GDP. GTP + H2O <=> GDP + Orthophosphate (R00335, EC 3.6.1.5). Catalysed by apyrase: 131029966; apyrase: 131030720.
GTP => GMP. GTP + H2O <=> GMP + Diphosphate (R00426, EC 3.6.1.9). Catalysed by ectonucleotide pyrophosphatase/phosphodiesterase family member 1/3: 131040662.
GTP => P1,P4-Bis(5'-guanosyl) tetraphosphate. P1,P4-Bis(5'-guanosyl) tetraphosphate + H2O <=> GTP + GMP (R01232, EC 3.6.1.17). Catalysed by bis(5'-nucleosidyl)-tetraphosphatase: 131052171.
P1,P3-Bis(5'-adenosyl) triphosphate => ADP. P1,P3-Bis(5'-adenosyl) triphosphate + H2O <=> ADP + AMP (R00187, EC 3.6.1.29). Catalysed by bis(5'-adenosyl)-triphosphatase: 131078437.
ITP => IDP. ITP + H2O <=> IDP + Orthophosphate (R00719, EC 3.6.1.5). Catalysed by apyrase: 131029966; apyrase: 131030720.
ITP => IMP. ITP + H2O <=> IMP + Diphosphate (R00720, EC 3.6.1.66). Catalysed by XTP/dITP diphosphohydrolase: 131054625.
IDP => IMP. IDP + H2O <=> IMP + Orthophosphate (R00961, EC 3.6.1.5). Catalysed by apyrase: 131029966; apyrase: 131030720.
ADP-ribose => D-Ribose 5-phosphate. ADP-ribose + H2O <=> AMP + D-Ribose 5-phosphate (R01054, EC 3.6.1.13, 3.6.1.53). Catalysed by manganese-dependent ADP-ribose/CDP-alcohol diphosphatase: 131037817; ADP-ribose/FAD diphosphatase: 131046345; ADP-ribose/NAD+ diphosphatase: 131028340, 131028403.
ADP-ribose => alpha-D-Ribose 1-phosphate. ADP-ribose + H2O <=> alpha-D-Ribose 1-phosphate + AMP (R01885, EC 3.6.1.21). Catalysed by ADP-sugar diphosphatase: 131064177.
P1,P4-Bis(5'-xanthosyl) tetraphosphate => XTP. P1,P4-Bis(5'-xanthosyl) tetraphosphate + H2O <=> XTP + Xanthosine 5'-phosphate (R02805, EC 3.6.1.17). Catalysed by bis(5'-nucleosidyl)-tetraphosphatase: 131052171.
XTP => Xanthosine 5'-phosphate. XTP + H2O <=> Xanthosine 5'-phosphate + Diphosphate (R02720, EC 3.6.1.66). Catalysed by XTP/dITP diphosphohydrolase: 131054625.
dITP => 2'-Deoxyinosine 5'-phosphate. dITP + H2O <=> 2'-Deoxyinosine 5'-phosphate + Diphosphate (R03531, EC 3.6.1.66). Catalysed by XTP/dITP diphosphohydrolase: 131054625.

Name of this pathway: Purine metabolism - Cryptomeria japonica (Japanese cedar)
KEGG pathway cjf00230
Class: Metabolism > Nucleotide metabolism

## Modules complete in this genome
De novo purine biosynthesis, PRPP + glutamine => IMP (M00048)
Adenine ribonucleotide biosynthesis, IMP => ADP,ATP (M00049)
